Organism: Olea europaea
Source: MapMan bin assignment (PLAZA 5.0)

Genes assigned to this bin (1):
- Oeu017108.1

MapMan bin: Protein biosynthesis > ribosome biogenesis > small ribosomal subunit (SSU) > SSU processome > pre-40S ribosomal subunit nuclear export > export factor (Dim2)
Identifier: 17.1.3.2.2.2
Parent bin: Protein biosynthesis > ribosome biogenesis > small ribosomal subunit (SSU) > SSU processome > pre-40S ribosomal subunit nuclear export
